Organism: Hoylesella marshii DSM 16973 = JCM 13450. Proteins placed by automatic annotation (unreviewed entries).

Member: lipid IVA 3-deoxy-D-manno-octulosonic acid transferase (EC 2.4.99.12). Genes: waaA (HMPREF0658_1637, E0NTY4)
  lipid IVA (E. coli) + CMP-3-deoxy-beta-D-manno-octulosonate = alpha-Kdo-(2->6)-lipid IVA (E. coli) + CMP + H(+) [RHEA:28066]

Pathway: LPS core biosynthesis (bacterial outer membrane biogenesis) in Hoylesella marshii DSM 16973 = JCM 13450.
